Glycolysis in Marisediminitalea lipolytica

Class: Carbohydrate degradation. Proteins placed by automatic annotation (unreviewed entries).

Sub-pathway: D-glyceraldehyde 3-phosphate and glycerone phosphate from D-glucose
Step 2 of 4: glucose-6-phosphate isomerase (EC 5.3.1.9). Genes: pgi (BFC17_05910, A0A1E8F9U5)
  alpha-D-glucose 6-phosphate = beta-D-fructose 6-phosphate [RHEA:11816]
Step 3 of 4: 6-phosphofructokinase (EC 2.7.1.11). Genes: BFC17_16345 (A0A1E8FH96)
  beta-D-fructose 6-phosphate + ATP = beta-D-fructose 1,6-bisphosphate + ADP + H(+) [RHEA:16109]

Sub-pathway: D-glyceraldehyde 3-phosphate from glycerone phosphate
Step 1 of 1: triose-phosphate isomerase (EC 5.3.1.1). Genes: tpiA (BFC17_15930, A0A1E8FGG9)
  D-glyceraldehyde 3-phosphate = dihydroxyacetone phosphate [RHEA:18585]

Sub-pathway: pyruvate from D-glyceraldehyde 3-phosphate
Step 2 of 5: phosphoglycerate kinase (EC 2.7.2.3). Genes: pgk (BFC17_19885, A0A1E8FD25)
  (2R)-3-phosphoglycerate + ATP = (2R)-3-phospho-glyceroyl phosphate + ADP [RHEA:14801]
Step 3 of 5: phosphoglycerate mutase (2,3-diphosphoglycerate-dependent) (EC 5.4.2.11); phosphoglycerate mutase (2,3-diphosphoglycerate-independent) (EC 5.4.2.12). Genes: gpmI (BFC17_03075, A0A1E8FBH4)
  (2R)-2-phosphoglycerate = (2R)-3-phosphoglycerate [RHEA:15901]
Step 4 of 5: phosphopyruvate hydratase (EC 4.2.1.11). Genes: eno (BFC17_05505, A0A1E8F9L0)
  (2R)-2-phosphoglycerate = phosphoenolpyruvate + H2O [RHEA:10164]
Step 5 of 5: pyruvate kinase (EC 2.7.1.40). Genes: BFC17_15680 (A0A1E8FHC5)
  pyruvate + ATP = phosphoenolpyruvate + ADP + H(+) [RHEA:18157]

Not placed at a step:
Other members. Genes: BFC17_19890 (A0A1E8FEC4)
